KBase model GCF_000022305.1: Reactions with no subsystem (part 1 of 2)
Organism: [Acidovorax] ebreus TPSY
233 reactions and 201 genes.

1. FACOAL160(ISO) (rxn05250_c0), EC 6.2.1.3
   ATP + CoA + fa6 → PPi + AMP + fa6coa  (cytosol)
   Genes: DTPSY_RS03130 and DTPSY_RS02275 and DTPSY_RS00565 and DTPSY_RS07725 and DTPSY_RS04950 and DTPSY_RS16565 and DTPSY_RS09275 and DTPSY_RS00710 and DTPSY_RS02630 and DTPSY_RS00595

2. isohexadecanoyl-1-acylglycerol-3-phosphate O-acyltransferase (rxn10219_c0), EC 2.3.1.51
   fa6coa + 1-isohexadecanoyl-sn-glycerol 3-phosphate → CoA + H+ + 1,2-diisohexadecanoyl-sn-glycerol 3-phosphate  (cytosol)
   Genes: DTPSY_RS14475

3. isohexadecanoyl-phosphatidate cytidylyltransferase (rxn10225_c0), EC 2.7.7.41
   CTP + 1,2-diisohexadecanoyl-sn-glycerol 3-phosphate ⇌ PPi + H+ + CDP-1,2-diisohexadecanoylglycerol  (cytosol)
   Genes: DTPSY_RS06155

4. isohexadecanoyl-CDPdiacylglycerol-serine O-phosphatidyltransferase (rxn10231_c0), EC 2.7.8.8
   L-Serine + CDP-1,2-diisohexadecanoylglycerol → CMP + 2 H+ + Diisohexadecanoylphosphatidylserine  (cytosol)
   Genes: DTPSY_RS09795 and DTPSY_RS00410

5. isohexadecanoyl-phosphatidylserine decarboxylase (rxn10237_c0), EC 4.1.1.65
   2 H+ + Diisohexadecanoylphosphatidylserine ⇌ CO2 + Diisohexadecanoylphosphatidylethanolamine  (cytosol)
   Genes: DTPSY_RS10230

6. isohexadecanoyl-CDPdiacylglycerol:sn-glycerol-3-phosphate 3-phosphatidyltransferase (rxn10264_c0), EC 2.7.8.5
   Glycerol-3-phosphate + CDP-1,2-diisohexadecanoylglycerol ⇌ CMP + Diisohexadecanoylphosphatidylglycerophosphate  (cytosol)
   Genes: DTPSY_RS05945

7. isohexadecanoyl-Phosphatidylglycerophosphate phosphohydrolase (rxn10270_c0), EC 3.1.3.27
   H2O + Diisohexadecanoylphosphatidylglycerophosphate → Phosphate + H+ + Diisohexadecanoylphosphatidylglycerol  (cytosol)
   Genes: DTPSY_RS01705

8. isohexadecanoyl-cardiolipin synthase (rxn10342_c0)
   2 Diisohexadecanoylphosphatidylglycerol ⇌ Glycerol + Isohexadecanoylcardiolipin (B. subtilis)  (cytosol)
   Genes: DTPSY_RS12750 and DTPSY_RS14450 and DTPSY_RS03995 and DTPSY_RS15050

9. stearoyl-cardiolipin synthase (rxn10336_c0)
   2 Phosphatidylglycerol dioctadecanoyl ⇌ Glycerol + Stearoylcardiolipin (B. subtilis)  (cytosol)
   Genes: DTPSY_RS12750 and DTPSY_RS14450 and DTPSY_RS03995 and DTPSY_RS15050

10. isoheptadecanoyl-cardiolipin synthase (rxn10337_c0)
   2 Diisoheptadecanoylphosphatidylglycerol ⇌ Glycerol + Isoheptadecanoylcardiolipin (B. subtilis)  (cytosol)
   Genes: DTPSY_RS14450 and DTPSY_RS03995 and DTPSY_RS12750 and DTPSY_RS15050

11. anteisoheptadecanoyl-cardiolipin synthase (rxn10338_c0)
   2 Dianteisoheptadecanoylphosphatidylglycerol ⇌ Glycerol + Anteisoheptadecanoylcardiolipin (B. subtilis)  (cytosol)
   Genes: DTPSY_RS12750 and DTPSY_RS14450 and DTPSY_RS03995 and DTPSY_RS15050

12. myristoyl-cardiolipin synthase (rxn10335_c0)
   2 Phosphatidylglycerol ditetradecanoyl ⇌ Glycerol + Myristoylcardiolipin (B. subtilis)  (cytosol)
   Genes: DTPSY_RS12750 and DTPSY_RS14450 and DTPSY_RS03995 and DTPSY_RS15050

13. isopentadecanoyl-cardiolipin synthase (rxn10340_c0)
   2 Diisopentadecanoylphosphatidylglycerol ⇌ Glycerol + Isopentadecanoylcardiolipin (B. subtilis)  (cytosol)
   Genes: DTPSY_RS12750 and DTPSY_RS14450 and DTPSY_RS03995 and DTPSY_RS15050

14. palmitoyl-cardiolipin synthase (rxn10334_c0)
   2 Phosphatidylglycerol dihexadecanoyl ⇌ Glycerol + Palmitoylcardiolipin (B. subtilis)  (cytosol)
   Genes: DTPSY_RS12750 and DTPSY_RS14450 and DTPSY_RS03995 and DTPSY_RS15050

15. isotetradecanoyl-cardiolipin synthase (rxn10339_c0)
   2 Diisotetradecanoylphosphatidylglycerol ⇌ Glycerol + Isotetradecanoylcardiolipin (B. subtilis)  (cytosol)
   Genes: DTPSY_RS14450 and DTPSY_RS03995 and DTPSY_RS12750 and DTPSY_RS15050

16. anteisopentadecanoyl-cardiolipin synthase (rxn10341_c0)
   2 Dianteisopentadecanoylphosphatidylglycerol ⇌ Glycerol + Anteisopentadecanoylcardiolipin (B. subtilis)  (cytosol)
   Genes: DTPSY_RS14450 and DTPSY_RS03995 and DTPSY_RS12750 and DTPSY_RS15050

17. GramNegativeBiomass auto biomass (bio1_biomass)
   35.5403 H2O + 40.1102 ATP + 0.00309647 NAD + 0.00309647 NADP + 0.00309647 CoA + 0.00309647 FAD + 0.00309647 Pyridoxal phosphate + 0.00309647 S-Adenosyl-L-methionine + 0.219088 L-Glutamate + 0.00309647 Heme + 0.00309647 Mn2+ + 0.50987 Glycine + 0.00309647 Zn2+ + 0.427934 L-Alanine + 0.135407 GTP + 0.285438 L-Lysine + 0.200831 L-Aspartate + 0.00309647 GSH + 0.00309647 Sulfate + 0.246697 L-Arginine + 0.0841036 CTP + 0.219088 L-Glutamine + 0.179456 L-Serine + 0.00309647 TPP + 0.00309647 Cu2+ + 0.127801 L-Methionine + 0.0908319 UTP + 0.00309647 Ca2+ + 0.0472019 L-Tryptophan + 0.154519 L-Phenylalanine + 0.120677 L-Tyrosine + 0.0761465 L-Cysteine + 0.00309647 Tetrahydrofolate + 0.00309647 Cl- + 0.375389 L-Leucine + 0.0106359 dATP + 0.00309647 Putrescine + 0.0792636 L-Histidine + 0.184355 L-Proline + 0.200831 L-Asparagine + 0.00309647 Co2+ + 0.352233 L-Valine + 0.211073 L-Threonine + 0.00309647 Calomide + 0.00309647 10-Formyltetrahydrofolate + 0.00309647 K+ + 0.00309647 Riboflavin + 0.0213999 dGTP + 0.00309647 Mg + 0.00309647 Spermidine + 0.241799 L-Isoleucine + 0.00309647 5-Methyltetrahydrofolate + 0.0213999 dCTP + 0.0106359 TTP + 0.00309647 Siroheme + 0.0250106 Bactoprenyl diphosphate + 0.00309647 Fe2+ + 0.00309647 fe3 + 0.00309647 ACP + 0.00309647 2-Demethylmenaquinone 8 + 0.0250106 core oligosaccharide lipid A + 0.00309647 Menaquinone 8 + 0.010648 phosphatidylethanolamine dioctadecanoyl + 0.010648 Phosphatidylglycerol dioctadecanoyl + 0.00309647 Ubiquinone-8 + 0.0250106 Peptidoglycan polymer (n subunits) + 0.010648 Diisoheptadecanoylphosphatidylethanolamine + 0.010648 Dianteisoheptadecanoylphosphatidylethanolamine + 0.010648 Diisoheptadecanoylphosphatidylglycerol + 0.010648 Dianteisoheptadecanoylphosphatidylglycerol + 0.010648 Stearoylcardiolipin (B. subtilis) + 0.010648 Isoheptadecanoylcardiolipin (B. subtilis) + 0.010648 Anteisoheptadecanoylcardiolipin (B. subtilis) + Protein biosynthesis + DNA replication + RNA transcription → 40 ADP + 39.9969 Phosphate + 0.48459 PPi + 40 H+ + 0.00309647 Dimethylbenzimidazole + 0.00309647 Cobinamide + Biomass + 0.00309647 apo-ACP + 0.0250106 Peptidoglycan polymer (n-1 subunits)  (cytosol)

18. Peptidoglycan subunit synthesis (rxn10199_c0)
   Undecaprenyl-diphospho-N-acetylmuramoyl--N-acetylglucosamine-L-ala-D-glu-meso-2-6-diaminopimeloyl-D-ala-D-ala + Peptidoglycan polymer (n-1 subunits) ⇌ Bactoprenyl diphosphate + Peptidoglycan polymer (n subunits)  (cytosol)
   Genes: DTPSY_RS03450 and DTPSY_RS08410 and DTPSY_RS13290

19. isohexadecanoyl-Diacylglycerol kinase (rxn10258_c0), EC 2.7.1.107
   ATP + 1,2-Diisohexadecanoyl-sn-glycerol ⇌ ADP + 1,2-diisohexadecanoyl-sn-glycerol 3-phosphate  (cytosol)
   Genes: DTPSY_RS09835

20. isohexadecanoyl-glycerol-3-phosphate O-acyltransferase (rxn10210_c0), EC 2.3.1.15
   Glycerol-3-phosphate + fa6coa → CoA + 1-isohexadecanoyl-sn-glycerol 3-phosphate  (cytosol)
   Genes: DTPSY_RS11245 and DTPSY_RS13200

21. 14-methyl-pentadecanoyl-ACP:[acyl-carrier-protein] transferase (rxn05456_c0), EC 2.3.1.0
   CoA + 2 H+ + 14-methyl-pentadecanoyl-ACP ⇌ fa6coa + ACP  (cytosol)
   Genes: DTPSY_RS13190

22. [Acyl-carrier-protein] acetyltransferase (rxn05457_c0)
   CoA + Myristoyl-ACP ⇌ Myristoyl-CoA + ACP  (cytosol)
   Genes: DTPSY_RS13190

23. myristoyl-glycerol-3-phosphate O-acyltransferase (rxn10203_c0), EC 2.3.1.15
   Glycerol-3-phosphate + Myristoyl-CoA → CoA + 1-tetradecanoyl-sn-glycerol 3-phosphate  (cytosol)
   Genes: DTPSY_RS11245 and DTPSY_RS13200

24. myristoyl-1-acylglycerol-3-phosphate O-acyltransferase (rxn10212_c0), EC 2.3.1.51
   H+ + Myristoyl-CoA + 1-tetradecanoyl-sn-glycerol 3-phosphate → CoA + 1,2-ditetradecanoyl-sn-glycerol 3-phosphate  (cytosol)
   Genes: DTPSY_RS14475

25. stearyl-ACP:[acyl-carrier-protein] transferase (rxn05459_c0), EC 2.3.1.3
   CoA + H+ + Octodecanoyl-ACP ⇌ strcoa + ACP  (cytosol)
   Genes: DTPSY_RS13190

26. stearoyl-1-acylglycerol-3-phosphate O-acyltransferase (rxn10213_c0), EC 2.3.1.51
   H+ + strcoa + 1-octadecanoyl-sn-glycerol 3-phosphate → CoA + 1,2-dioctadecanoyl-sn-glycerol 3-phosphate  (cytosol)
   Genes: DTPSY_RS14475

27. 13-methyl-tetra-decanoyl-ACP:[acyl-carrier-protein] transferase (rxn05453_c0), EC 2.3.1.0
   CoA + 2 H+ + 13-methyl-tetra-decanoyl-ACP ⇌ fa3coa + ACP  (cytosol)
   Genes: DTPSY_RS13190

28. isopentadecanoyl-glycerol-3-phosphate O-acyltransferase (rxn10208_c0), EC 2.3.1.15
   Glycerol-3-phosphate + fa3coa → CoA + 1-isopentadecanoyl-sn-glycerol 3-phosphate  (cytosol)
   Genes: DTPSY_RS11245 and DTPSY_RS13200

29. isopentadecanoyl-1-acylglycerol-3-phosphate O-acyltransferase (rxn10217_c0), EC 2.3.1.51
   fa3coa + 1-isopentadecanoyl-sn-glycerol 3-phosphate → CoA + H+ + 1,2-diisopentadecanoyl-sn-glycerol 3-phosphate  (cytosol)
   Genes: DTPSY_RS14475

30. isopentadecanoyl-Diacylglycerol kinase (rxn10256_c0), EC 2.7.1.107
   ATP + 1,2-Diisopentadecanoyl-sn-glycerol ⇌ ADP + 1,2-diisopentadecanoyl-sn-glycerol 3-phosphate  (cytosol)
   Genes: DTPSY_RS09835

31. isopentadecanoyl-phosphatidate cytidylyltransferase (rxn10223_c0), EC 2.7.7.41
   CTP + 1,2-diisopentadecanoyl-sn-glycerol 3-phosphate ⇌ PPi + H+ + CDP-1,2-diisopentadecanoylglycerol  (cytosol)
   Genes: DTPSY_RS06155

32. isopentadecanoyl-CDPdiacylglycerol:sn-glycerol-3-phosphate 3-phosphatidyltransferase (rxn10262_c0), EC 2.7.8.5
   Glycerol-3-phosphate + CDP-1,2-diisopentadecanoylglycerol ⇌ CMP + Diisopentadecanoylphosphatidylglycerophosphate  (cytosol)
   Genes: DTPSY_RS05945

33. isopentadecanoyl-Phosphatidylglycerophosphate phosphohydrolase (rxn10268_c0), EC 3.1.3.27
   H2O + Diisopentadecanoylphosphatidylglycerophosphate → Phosphate + H+ + Diisopentadecanoylphosphatidylglycerol  (cytosol)
   Genes: DTPSY_RS01705

34. isopentadecanoyl-CDPdiacylglycerol-serine O-phosphatidyltransferase (rxn10229_c0), EC 2.7.8.8
   L-Serine + CDP-1,2-diisopentadecanoylglycerol → CMP + 2 H+ + Diisopentadecanoylphosphatidylserine  (cytosol)
   Genes: DTPSY_RS09795 and DTPSY_RS00410

35. isopentadecanoyl-phosphatidylserine decarboxylase (rxn10235_c0), EC 4.1.1.65
   2 H+ + Diisopentadecanoylphosphatidylserine ⇌ CO2 + Diisopentadecanoylphosphatidylethanolamine  (cytosol)
   Genes: DTPSY_RS10230

36. 2-methylbutanoyl-CoA:[acyl-carrier-protein] transferase (rxn05358_c0), EC 2.3.1.0
   2-Methylbutyryl-CoA + ACP ⇌ CoA + H+ + 2-methylbutyryl-ACP  (cytosol)
   Genes: DTPSY_RS13190

37. 4-methyl-3-oxo-hexanoyl-ACP:malonyl-[acyl-carrier-protein] C-acyltransferase (decarboxylating) (rxn05359_c0), EC 2.3.1.0
   Malonyl-acyl-carrierprotein- + 2-methylbutyryl-ACP → CO2 + ACP + 4-methyl-3-oxo-hexanoyl-ACP  (cytosol)
   Genes: DTPSY_RS13175 and DTPSY_RS13195

38. 2-methylpropionyl-CoA:[acyl-carrier-protein] transferase (rxn05408_c0), EC 2.3.1.0
   Isobutyryl-CoA + ACP ⇌ CoA + H+ + isobutyryl-ACP  (cytosol)
   Genes: DTPSY_RS13190

39. 2-methylpropionyl-ACP:malonyl-[acyl-carrier-protein] C-acyltransferase (decarboxylating) (rxn05409_c0), EC 2.3.1.0
   Malonyl-acyl-carrierprotein- + isobutyryl-ACP → CO2 + ACP + 4-methyl-3-oxo-pentanoyl-ACP  (cytosol)
   Genes: DTPSY_RS13175 and DTPSY_RS13195

40. 14-methyl-hexa-decanoyl-ACP:[acyl-carrier-protein] transferase (rxn05452_c0), EC 2.3.1.0
   CoA + 2 H+ + 14-methyl-hexa-decanoyl-ACP ⇌ fa12coa + ACP  (cytosol)
   Genes: DTPSY_RS13190

41. anteisoheptadecanoyl-1-acylglycerol-3-phosphate O-acyltransferase (rxn10215_c0), EC 2.3.1.51
   fa12coa + 1-anteisoheptadecanoyl-sn-glycerol 3-phosphate → CoA + H+ + 1,2-dianteisoheptadecanoyl-sn-glycerol 3-phosphate  (cytosol)
   Genes: DTPSY_RS14475

42. anteisoheptadecanoyl-Diacylglycerol kinase (rxn10254_c0), EC 2.7.1.107
   ATP + 1,2-Dianteisoheptadecanoyl-sn-glycerol ⇌ ADP + 1,2-dianteisoheptadecanoyl-sn-glycerol 3-phosphate  (cytosol)
   Genes: DTPSY_RS09835

43. anteisoheptadecanoyl-phosphatidate cytidylyltransferase (rxn10221_c0), EC 2.7.7.41
   CTP + 1,2-dianteisoheptadecanoyl-sn-glycerol 3-phosphate ⇌ PPi + H+ + CDP-1,2-dianteisoheptadecanoylglycerol  (cytosol)
   Genes: DTPSY_RS06155

44. anteisoheptadecanoyl-CDPdiacylglycerol-serine O-phosphatidyltransferase (rxn10227_c0), EC 2.7.8.8
   L-Serine + CDP-1,2-dianteisoheptadecanoylglycerol → CMP + 2 H+ + Dianteisoheptadecanoylphosphatidylserine  (cytosol)
   Genes: DTPSY_RS09795 and DTPSY_RS00410

45. anteisoheptadecanoyl-phosphatidylserine decarboxylase (rxn10233_c0), EC 4.1.1.65
   2 H+ + Dianteisoheptadecanoylphosphatidylserine ⇌ CO2 + Dianteisoheptadecanoylphosphatidylethanolamine  (cytosol)
   Genes: DTPSY_RS10230

46. anteisoheptadecanoyl-CDPdiacylglycerol:sn-glycerol-3-phosphate 3-phosphatidyltransferase (rxn10260_c0), EC 2.7.8.5
   Glycerol-3-phosphate + CDP-1,2-dianteisoheptadecanoylglycerol ⇌ CMP + Dianteisoheptadecanoylphosphatidylglycerophosphate  (cytosol)
   Genes: DTPSY_RS05945

47. anteisoheptadecanoyl-Phosphatidylglycerophosphate phosphohydrolase (rxn10266_c0), EC 3.1.3.27
   H2O + Dianteisoheptadecanoylphosphatidylglycerophosphate → Phosphate + H+ + Dianteisoheptadecanoylphosphatidylglycerol  (cytosol)
   Genes: DTPSY_RS01705

48. anteisoheptadecanoyl-glycerol-3-phosphate O-acyltransferase (rxn10206_c0), EC 2.3.1.15
   Glycerol-3-phosphate + fa12coa → CoA + 1-anteisoheptadecanoyl-sn-glycerol 3-phosphate  (cytosol)
   Genes: DTPSY_RS11245 and DTPSY_RS13200

49. 12-methyl-tetra-decanoyl-ACP:[acyl-carrier-protein] transferase (rxn05451_c0), EC 2.3.1.0
   CoA + 2 H+ + 12-methyl-tetra-decanoyl-ACP ⇌ fa4coa + ACP  (cytosol)
   Genes: DTPSY_RS13190

50. anteisopentadecanoyl-glycerol-3-phosphate O-acyltransferase (rxn10209_c0), EC 2.3.1.15
   Glycerol-3-phosphate + fa4coa → CoA + 1-anteisopentadecanoyl-sn-glycerol 3-phosphate  (cytosol)
   Genes: DTPSY_RS11245 and DTPSY_RS13200

51. anteisopentadecanoyl-1-acylglycerol-3-phosphate O-acyltransferase (rxn10218_c0), EC 2.3.1.51
   fa4coa + 1-anteisopentadecanoyl-sn-glycerol 3-phosphate → CoA + H+ + 1,2-dianteisopentadecanoyl-sn-glycerol 3-phosphate  (cytosol)
   Genes: DTPSY_RS14475

52. anteisopentadecanoyl-phosphatidate cytidylyltransferase (rxn10224_c0), EC 2.7.7.41
   CTP + 1,2-dianteisopentadecanoyl-sn-glycerol 3-phosphate ⇌ PPi + H+ + CDP-1,2-dianteisopentadecanoylglycerol  (cytosol)
   Genes: DTPSY_RS06155

53. anteisopentadecanoyl-CDPdiacylglycerol-serine O-phosphatidyltransferase (rxn10230_c0), EC 2.7.8.8
   L-Serine + CDP-1,2-dianteisopentadecanoylglycerol → CMP + 2 H+ + Dianteisopentadecanoylphosphatidylserine  (cytosol)
   Genes: DTPSY_RS09795 and DTPSY_RS00410

54. anteisopentadecanoyl-phosphatidylserine decarboxylase (rxn10236_c0), EC 4.1.1.65
   2 H+ + Dianteisopentadecanoylphosphatidylserine ⇌ CO2 + Dianteisopentadecanoylphosphatidylethanolamine  (cytosol)
   Genes: DTPSY_RS10230

55. anteisopentadecanoyl-CDPdiacylglycerol:sn-glycerol-3-phosphate 3-phosphatidyltransferase (rxn10263_c0), EC 2.7.8.5
   Glycerol-3-phosphate + CDP-1,2-dianteisopentadecanoylglycerol ⇌ CMP + Dianteisopentadecanoylphosphatidylglycerophosphate  (cytosol)
   Genes: DTPSY_RS05945

56. anteisopentadecanoyl-Phosphatidylglycerophosphate phosphohydrolase (rxn10269_c0), EC 3.1.3.27
   H2O + Dianteisopentadecanoylphosphatidylglycerophosphate → Phosphate + H+ + Dianteisopentadecanoylphosphatidylglycerol  (cytosol)
   Genes: DTPSY_RS01705

57. anteisopentadecanoyl-Diacylglycerol kinase (rxn10257_c0), EC 2.7.1.107
   ATP + 1,2-Dianteisopentadecanoyl-sn-glycerol ⇌ ADP + 1,2-dianteisopentadecanoyl-sn-glycerol 3-phosphate  (cytosol)
   Genes: DTPSY_RS09835

58. 12-methyl-tridecanoyl-ACP:[acyl-carrier-protein] transferase (rxn05455_c0), EC 2.3.1.0
   CoA + 2 H+ + 12-methyl-tridecanoyl-ACP ⇌ fa1coa + ACP  (cytosol)
   Genes: DTPSY_RS13190

59. isotetradecanoyl-1-acylglycerol-3-phosphate O-acyltransferase (rxn10216_c0), EC 2.3.1.51
   fa1coa + 1-isotetradecanoyl-sn-glycerol 3-phosphate → CoA + H+ + 1,2-diisotetradecanoyl-sn-glycerol 3-phosphate  (cytosol)
   Genes: DTPSY_RS14475

60. isotetradecanoyl-phosphatidate cytidylyltransferase (rxn10222_c0), EC 2.7.7.41
   CTP + 1,2-diisotetradecanoyl-sn-glycerol 3-phosphate ⇌ PPi + H+ + CDP-1,2-diisotetradecanoylglycerol  (cytosol)
   Genes: DTPSY_RS06155

61. isotetradecanoyl-CDPdiacylglycerol-serine O-phosphatidyltransferase (rxn10228_c0), EC 2.7.8.8
   L-Serine + CDP-1,2-diisotetradecanoylglycerol → CMP + 2 H+ + Diisotetradecanoylphosphatidylserine  (cytosol)
   Genes: DTPSY_RS09795 and DTPSY_RS00410

62. isotetradecanoyl-phosphatidylserine decarboxylase (rxn10234_c0), EC 4.1.1.65
   2 H+ + Diisotetradecanoylphosphatidylserine ⇌ CO2 + Diisotetradecanoylphosphatidylethanolamine  (cytosol)
   Genes: DTPSY_RS10230

63. isotetradecanoyl-CDPdiacylglycerol:sn-glycerol-3-phosphate 3-phosphatidyltransferase (rxn10261_c0), EC 2.7.8.5
   Glycerol-3-phosphate + CDP-1,2-diisotetradecanoylglycerol ⇌ CMP + Diisotetradecanoylphosphatidylglycerophosphate  (cytosol)
   Genes: DTPSY_RS05945

64. isotetradecanoyl-Phosphatidylglycerophosphate phosphohydrolase (rxn10267_c0), EC 3.1.3.27
   H2O + Diisotetradecanoylphosphatidylglycerophosphate → Phosphate + H+ + Diisotetradecanoylphosphatidylglycerol  (cytosol)
   Genes: DTPSY_RS01705

65. isotetradecanoyl-Diacylglycerol kinase (rxn10255_c0), EC 2.7.1.107
   ATP + 1,2-Diisotetradecanoyl-sn-glycerol ⇌ ADP + 1,2-diisotetradecanoyl-sn-glycerol 3-phosphate  (cytosol)
   Genes: DTPSY_RS09835

66. isotetradecanoyl-glycerol-3-phosphate O-acyltransferase (rxn10207_c0), EC 2.3.1.15
   Glycerol-3-phosphate + fa1coa → CoA + 1-isotetradecanoyl-sn-glycerol 3-phosphate  (cytosol)
   Genes: DTPSY_RS11245 and DTPSY_RS13200

67. 15-methyl-hexa-decanoyl-ACP:[acyl-carrier-protein] transferase (rxn05454_c0), EC 2.3.1.0
   CoA + 2 H+ + 15-methyl-hexa-decanoyl-ACP ⇌ fa11coa + ACP  (cytosol)
   Genes: DTPSY_RS13190

68. isoheptadecanoyl-glycerol-3-phosphate O-acyltransferase (rxn10205_c0), EC 2.3.1.15
   Glycerol-3-phosphate + fa11coa → CoA + 1-isoheptadecanoyl-sn-glycerol 3-phosphate  (cytosol)
   Genes: DTPSY_RS11245 and DTPSY_RS13200

69. isoheptadecanoyl-1-acylglycerol-3-phosphate O-acyltransferase (rxn10214_c0), EC 2.3.1.51
   fa11coa + 1-isoheptadecanoyl-sn-glycerol 3-phosphate → CoA + H+ + 1,2-diisoheptadecanoyl-sn-glycerol 3-phosphate  (cytosol)
   Genes: DTPSY_RS14475

70. isoheptadecanoyl-Diacylglycerol kinase (rxn10253_c0), EC 2.7.1.107
   ATP + 1,2-Diisoheptadecanoyl-sn-glycerol ⇌ ADP + 1,2-diisoheptadecanoyl-sn-glycerol 3-phosphate  (cytosol)
   Genes: DTPSY_RS09835

71. isoheptadecanoyl-phosphatidate cytidylyltransferase (rxn10220_c0), EC 2.7.7.41
   CTP + 1,2-diisoheptadecanoyl-sn-glycerol 3-phosphate ⇌ PPi + H+ + CDP-1,2-diisoheptadecanoylglycerol  (cytosol)
   Genes: DTPSY_RS06155

72. isoheptadecanoyl-CDPdiacylglycerol-serine O-phosphatidyltransferase (rxn10226_c0), EC 2.7.8.8
   L-Serine + CDP-1,2-diisoheptadecanoylglycerol → CMP + 2 H+ + Diisoheptadecanoylphosphatidylserine  (cytosol)
   Genes: DTPSY_RS09795 and DTPSY_RS00410

73. isoheptadecanoyl-phosphatidylserine decarboxylase (rxn10232_c0), EC 4.1.1.65
   2 H+ + Diisoheptadecanoylphosphatidylserine ⇌ CO2 + Diisoheptadecanoylphosphatidylethanolamine  (cytosol)
   Genes: DTPSY_RS10230

74. isoheptadecanoyl-CDPdiacylglycerol:sn-glycerol-3-phosphate 3-phosphatidyltransferase (rxn10259_c0), EC 2.7.8.5
   Glycerol-3-phosphate + CDP-1,2-diisoheptadecanoylglycerol ⇌ CMP + Diisoheptadecanoylphosphatidylglycerophosphate  (cytosol)
   Genes: DTPSY_RS05945

75. isoheptadecanoyl-Phosphatidylglycerophosphate phosphohydrolase (rxn10265_c0), EC 3.1.3.27
   H2O + Diisoheptadecanoylphosphatidylglycerophosphate → Phosphate + H+ + Diisoheptadecanoylphosphatidylglycerol  (cytosol)
   Genes: DTPSY_RS01705

76. 3-methylbutanoyl-CoA:[acyl-carrier-protein] transferase (rxn05383_c0), EC 2.3.1.0
   Isovaleryl-CoA + ACP ⇌ CoA + H+ + isovaleryl-ACP  (cytosol)
   Genes: DTPSY_RS13190

77. 3-methylbutanoyl-ACP:malonyl-[acyl-carrier-protein] C-acyltransferase (decarboxylating) (rxn05384_c0), EC 2.3.1.0
   Malonyl-acyl-carrierprotein- + isovaleryl-ACP → CO2 + ACP + 5-methyl-3-oxo-hexanoyl-ACP  (cytosol)
   Genes: DTPSY_RS13175 and DTPSY_RS13195

78. 5-methyl-3-oxo-hexanoyl-ACP:NADP+ oxidoreductase (rxn05385_c0), EC 1.1.1.0
   NADPH + H+ + 5-methyl-3-oxo-hexanoyl-ACP ⇌ NADP + 5-methyl-3-hydroxy-hexanoyl-ACP  (cytosol)
   Genes: DTPSY_RS10080 and DTPSY_RS13745 and DTPSY_RS09130 and DTPSY_RS16715 and DTPSY_RS13185 and DTPSY_RS12965

79. 5-methyl-3-hydroxy-hexanoyl-ACP hydro-lyase (rxn05386_c0), EC 4.2.1.0
   5-methyl-3-hydroxy-hexanoyl-ACP → H2O + 5-methyl-trans-hex-2-enoyl-ACP  (cytosol)

80. 5-methyl-trans-hex-2-enoyl-ACP:NAD+ oxidoreductase (A-specific) (rxn05439_c0), EC 1.3.1.0
   NADH + H+ + 5-methyl-trans-hex-2-enoyl-ACP → NAD + 5-methyl-hexanoyl-ACP  (cytosol)
   Genes: DTPSY_RS09640

81. 5-methyl-hexanoyl-ACP:malonyl-[acyl-carrier-protein] C-acyltransferase (decarboxylating) (rxn05388_c0), EC 2.3.1.0
   Malonyl-acyl-carrierprotein- + 5-methyl-hexanoyl-ACP → CO2 + ACP + 7-methyl-3-oxo-octanoyl-ACP  (cytosol)
   Genes: DTPSY_RS13175 and DTPSY_RS13195

82. 7-methyl-3-oxo-octanoyl-ACP:NADP+ oxidoreductase (rxn05389_c0), EC 1.1.1.0
   NADPH + H+ + 7-methyl-3-oxo-octanoyl-ACP ⇌ NADP + 7-methyl-3-hydroxy-octanoyl-ACP  (cytosol)
   Genes: DTPSY_RS10080 and DTPSY_RS13745 and DTPSY_RS09130 and DTPSY_RS16715 and DTPSY_RS13185 and DTPSY_RS12965

83. 7-methyl-3-hydroxy-octanoyl-ACP hydro-lyase (rxn05390_c0), EC 4.2.1.0
   7-methyl-3-hydroxy-octanoyl-ACP → H2O + 7-methyl-trans-oct-2-enoyl-ACP  (cytosol)

84. 7-methyl-trans-oct-2-enoyl-ACP:NAD+ oxidoreductase (A-specific) (rxn05440_c0), EC 1.3.1.0
   NADH + H+ + 7-methyl-trans-oct-2-enoyl-ACP → NAD + 7-methyl-octanoyl-ACP  (cytosol)
   Genes: DTPSY_RS09640

85. 7-methyl-octanoyl-ACP:malonyl-[acyl-carrier-protein] C-acyltransferase (decarboxylating) (rxn05392_c0), EC 2.3.1.0
   Malonyl-acyl-carrierprotein- + 7-methyl-octanoyl-ACP → CO2 + ACP + 9-methyl-3-oxo-decanoyl-ACP  (cytosol)
   Genes: DTPSY_RS13175 and DTPSY_RS13195

86. 9-methyl-3-oxo-decanoyl-ACP:NADP+ oxidoreductase (rxn05393_c0), EC 1.1.1.0
   NADPH + H+ + 9-methyl-3-oxo-decanoyl-ACP ⇌ NADP + 9-methyl-3-hydroxy-decanoyl-ACP  (cytosol)
   Genes: DTPSY_RS10080 and DTPSY_RS13745 and DTPSY_RS09130 and DTPSY_RS16715 and DTPSY_RS13185 and DTPSY_RS12965

87. 9-methyl-3-hydroxy-decanoyl-ACP hydro-lyase (rxn05394_c0), EC 4.2.1.0
   9-methyl-3-hydroxy-decanoyl-ACP → H2O + 9-methyl-trans-dec-2-enoyl-ACP  (cytosol)

88. 9-methyl-trans-dec-2-enoyl-ACP:NAD+ oxidoreductase (A-specific) (rxn05441_c0), EC 1.3.1.0
   NADH + H+ + 9-methyl-trans-dec-2-enoyl-ACP → NAD + 9-methyl-decanoyl-ACP  (cytosol)
   Genes: DTPSY_RS09640

89. 9-methyl-decanoyl-ACP:malonyl-[acyl-carrier-protein] C-acyltransferase (decarboxylating) (rxn05396_c0), EC 2.3.1.0
   Malonyl-acyl-carrierprotein- + 9-methyl-decanoyl-ACP → CO2 + ACP + 11-methyl-3-oxo-dodecanoyl-ACP  (cytosol)
   Genes: DTPSY_RS13175 and DTPSY_RS13195

90. 11-methyl-3-oxo-dodecanoyl-ACP:NADP+ oxidoreductase (rxn05397_c0), EC 1.1.1.0
   NADPH + H+ + 11-methyl-3-oxo-dodecanoyl-ACP ⇌ NADP + 11-methyl-3-hydroxy-dodecanoyl-ACP  (cytosol)
   Genes: DTPSY_RS10080 and DTPSY_RS13745 and DTPSY_RS09130 and DTPSY_RS16715 and DTPSY_RS13185 and DTPSY_RS12965

91. 11-methyl-3-hydroxy-dodecanoyl-ACP hydro-lyase (rxn05398_c0), EC 4.2.1.0
   11-methyl-3-hydroxy-dodecanoyl-ACP → H2O + 11-methyl-trans-dodec-2-enoyl-ACP  (cytosol)

92. 11-methyl-trans-dodec-2-enoyl-ACP:NAD+ oxidoreductase (A-specific) (rxn05442_c0), EC 1.3.1.0
   NADH + H+ + 11-methyl-trans-dodec-2-enoyl-ACP → NAD + 11-methyl-dodecanoyl-ACP  (cytosol)
   Genes: DTPSY_RS09640

93. 11-methyl-dodecanoyl-ACP:malonyl-[acyl-carrier-protein] C-acyltransferase (decarboxylating) (rxn05400_c0), EC 2.3.1.0
   Malonyl-acyl-carrierprotein- + 11-methyl-dodecanoyl-ACP → CO2 + ACP + 13-methyl-3-oxo-tetra-decanoyl-ACP  (cytosol)
   Genes: DTPSY_RS13175 and DTPSY_RS13195

94. 13-methyl-3-oxo-tetra-decanoyl-ACP:NADP+ oxidoreductase (rxn05401_c0), EC 1.1.1.0
   NADPH + H+ + 13-methyl-3-oxo-tetra-decanoyl-ACP ⇌ NADP + 13-methyl-3-hydroxy-tetra-decanoyl-ACP  (cytosol)
   Genes: DTPSY_RS10080 and DTPSY_RS13745 and DTPSY_RS09130 and DTPSY_RS16715 and DTPSY_RS13185 and DTPSY_RS12965

95. 13-methyl-3-hydroxy-tetra-decanoyl-ACP hydro-lyase (rxn05402_c0), EC 4.2.1.0
   13-methyl-3-hydroxy-tetra-decanoyl-ACP → H2O + 13-methyl-trans-tetra-dec-2-enoyl-ACP  (cytosol)

96. 13-methyl-trans-tetra-dec-2-enoyl-ACP:NAD+ oxidoreductase (A-specific) (rxn05443_c0), EC 1.3.1.0
   NADH + H+ + 13-methyl-trans-tetra-dec-2-enoyl-ACP → NAD + 13-methyl-tetra-decanoyl-ACP  (cytosol)
   Genes: DTPSY_RS09640

97. 13-methyl-tetra-decanoyl-ACP:malonyl-[acyl-carrier-protein] C-acyltransferase (decarboxylating) (rxn05404_c0), EC 2.3.1.0
   Malonyl-acyl-carrierprotein- + 13-methyl-tetra-decanoyl-ACP → CO2 + ACP + 15-methyl-3-oxo-hexa-decanoyl-ACP  (cytosol)
   Genes: DTPSY_RS13175 and DTPSY_RS13195

98. 15-methyl-3-oxo-hexa-decanoyl-ACP:NADP+ oxidoreductase (rxn05405_c0), EC 1.1.1.0
   NADPH + H+ + 15-methyl-3-oxo-hexa-decanoyl-ACP ⇌ NADP + 15-methyl-3-hydroxy-hexa-decanoyl-ACP  (cytosol)
   Genes: DTPSY_RS10080 and DTPSY_RS13745 and DTPSY_RS09130 and DTPSY_RS16715 and DTPSY_RS13185 and DTPSY_RS12965

99. 15-methyl-3-hydroxy-hexa-decanoyl-ACP hydro-lyase (rxn05406_c0), EC 4.2.1.0
   15-methyl-3-hydroxy-hexa-decanoyl-ACP → H2O + 15-methyl-trans-hexa-dec-2-enoyl-ACP  (cytosol)

100. 15-methyl-trans-hexa-dec-2-enoyl-ACP:NAD+ oxidoreductase (A-specific) (rxn05444_c0), EC 1.3.1.0
   NADH + H+ + 15-methyl-trans-hexa-dec-2-enoyl-ACP → NAD + 15-methyl-hexa-decanoyl-ACP  (cytosol)
   Genes: DTPSY_RS09640

101. 4-methyl-3-oxo-pentanoyl-ACP:NADP+ oxidoreductase (rxn05410_c0), EC 1.1.1.0
   NADPH + H+ + 4-methyl-3-oxo-pentanoyl-ACP ⇌ NADP + 4-methyl-3-hydroxy-pentanoyl-ACP  (cytosol)
   Genes: DTPSY_RS13745 and DTPSY_RS10080 and DTPSY_RS09130 and DTPSY_RS16715 and DTPSY_RS13185 and DTPSY_RS12965

102. 4-methyl-3-oxo-hexanoyl-ACP:NADP+ oxidoreductase (rxn05360_c0), EC 1.1.1.0
   NADPH + H+ + 4-methyl-3-oxo-hexanoyl-ACP ⇌ NADP + 4-methyl-3-hydroxy-hexanoyl-ACP  (cytosol)
   Genes: DTPSY_RS10080 and DTPSY_RS13745 and DTPSY_RS09130 and DTPSY_RS16715 and DTPSY_RS13185 and DTPSY_RS12965

103. 4-methyl-3-hydroxy-hexanoyl-ACP hydro-lyase (rxn05361_c0), EC 4.2.1.0
   4-methyl-3-hydroxy-hexanoyl-ACP → H2O + 4-methyl-trans-hex-2-enoyl-ACP  (cytosol)

104. 4-methyl-trans-hex-2-enoyl-ACP:NAD+ oxidoreductase (A-specific) (rxn05433_c0), EC 1.3.1.0
   NADH + H+ + 4-methyl-trans-hex-2-enoyl-ACP → NAD + 4-methyl-hexanoyl-ACP  (cytosol)
   Genes: DTPSY_RS09640

105. 4-methyl-hexanoyl-ACP:malonyl-[acyl-carrier-protein] C-acyltransferase (decarboxylating) (rxn05363_c0), EC 2.3.1.0
   Malonyl-acyl-carrierprotein- + 4-methyl-hexanoyl-ACP → CO2 + ACP + 6-methyl-3-oxo-octanoyl-ACP  (cytosol)
   Genes: DTPSY_RS13175 and DTPSY_RS13195

106. 6-methyl-3-oxo-octanoyl-ACP:NADP+ oxidoreductase (rxn05364_c0), EC 1.1.1.0
   NADPH + H+ + 6-methyl-3-oxo-octanoyl-ACP ⇌ NADP + 6-methyl-3-hydroxy-octanoyl-ACP  (cytosol)
   Genes: DTPSY_RS13745 and DTPSY_RS10080 and DTPSY_RS09130 and DTPSY_RS16715 and DTPSY_RS13185 and DTPSY_RS12965

107. 6-methyl-3-hydroxy-octanoyl-ACP hydro-lyase (rxn05365_c0), EC 4.2.1.0
   6-methyl-3-hydroxy-octanoyl-ACP → H2O + 6-methyl-trans-oct-2-enoyl-ACP  (cytosol)

108. 6-methyl-trans-oct-2-enoyl-ACP:NAD+ oxidoreductase (A-specific) (rxn05434_c0), EC 1.3.1.0
   NADH + H+ + 6-methyl-trans-oct-2-enoyl-ACP → NAD + 6-methyl-octanoyl-ACP  (cytosol)
   Genes: DTPSY_RS09640

109. 6-methyl-octanoyl-ACP:malonyl-[acyl-carrier-protein] C-acyltransferase (decarboxylating) (rxn05367_c0), EC 2.3.1.0
   Malonyl-acyl-carrierprotein- + 6-methyl-octanoyl-ACP → CO2 + ACP + 8-methyl-3-oxo-decanoyl-ACP  (cytosol)
   Genes: DTPSY_RS13175 and DTPSY_RS13195

110. 8-methyl-3-oxo-decanoyl-ACP:NADP+ oxidoreductase (rxn05368_c0), EC 1.1.1.0
   NADPH + H+ + 8-methyl-3-oxo-decanoyl-ACP ⇌ NADP + 8-methyl-3-hydroxy-decanoyl-ACP  (cytosol)
   Genes: DTPSY_RS10080 and DTPSY_RS13745 and DTPSY_RS09130 and DTPSY_RS16715 and DTPSY_RS13185 and DTPSY_RS12965

111. 8-methyl-3-hydroxy-decanoyl-ACP hydro-lyase (rxn05369_c0), EC 4.2.1.0
   8-methyl-3-hydroxy-decanoyl-ACP → H2O + 8-methyl-trans-dec-2-enoyl-ACP  (cytosol)

112. 8-methyl-trans-dec-2-enoyl-ACP:NAD+ oxidoreductase (A-specific) (rxn05435_c0), EC 1.3.1.0
   NADH + H+ + 8-methyl-trans-dec-2-enoyl-ACP → NAD + 8-methyl-decanoyl-ACP  (cytosol)
   Genes: DTPSY_RS09640